Organism: Pseudomonas knackmussii B13. Proteins placed by automatic annotation (unreviewed entries).

Sub-pathway: 2-oxobutanoate from L-threonine
Step 1 of 1: threonine ammonia-lyase (EC 4.3.1.19). Genes: ilva1 (PKB_2651, A0A024HHR1), ilva3 (PKB_5561, A0A024HPR2)
  L-threonine = 2-oxobutanoate + NH4(+) [RHEA:22108]

Sub-pathway: L-isoleucine from 2-oxobutanoate
Step 1 of 4: acetolactate synthase (EC 2.2.1.6). Genes: ilvH (PKB_4926, A0A024HN04), ilvI (PKB_4927, A0A024HNY5)
  2 pyruvate + H(+) = (2S)-2-acetolactate + CO2 [RHEA:25249]
Step 2 of 4: ketol-acid reductoisomerase (NADP(+)) (EC 1.1.1.86); ketol-acid reductoisomerase [NAD(P)(+)] (EC 1.1.1.383). Genes: ilvC (PKB_4925, A0A024HMF8)
  (2R)-2,3-dihydroxy-3-methylbutanoate + NADP(+) = (2S)-2-acetolactate + NADPH + H(+) [RHEA:22068]
  (2R,3R)-2,3-dihydroxy-3-methylpentanoate + NADP(+) = (S)-2-ethyl-2-hydroxy-3-oxobutanoate + NADPH + H(+) [RHEA:13493]
Step 3 of 4: dihydroxy-acid dehydratase (EC 4.2.1.9). Genes: ilvD (PKB_5513, A0A024HQM9)
  (2R)-2,3-dihydroxy-3-methylbutanoate = 3-methyl-2-oxobutanoate + H2O [RHEA:24809]
  (2R,3R)-2,3-dihydroxy-3-methylpentanoate = (S)-3-methyl-2-oxopentanoate + H2O [RHEA:27694]
Step 4 of 4: branched-chain-amino-acid transaminase (EC 2.6.1.42). Genes: ilvE (PKB_5318, A0A024HNL7)
  L-leucine + 2-oxoglutarate = 4-methyl-2-oxopentanoate + L-glutamate [RHEA:18321]
  L-valine + 2-oxoglutarate = 3-methyl-2-oxobutanoate + L-glutamate [RHEA:24813]
  L-isoleucine + 2-oxoglutarate = (S)-3-methyl-2-oxopentanoate + L-glutamate [RHEA:24801]

Pathway: L-isoleucine biosynthesis (amino-acid biosynthesis) in Pseudomonas knackmussii B13.
